Organism: Mus musculus (translated from human by orthology)
Evidence: text mining, prediction, high-throughput screens or automatic expansion of pathway diagrams; not curated as such by hand

Text-mined or predicted regulation:
- E2f3 induces transcription of [this gene product] [GEREDB, TFactS, DoRothEA confidence D; PMID 14990995]
- Smarca5 (SWI/SNF-related matrix-associated actin-dependent regulator of chromatin subfamily A member 5) induces transcription of [this gene product] [ExTRI; PMID 21937426]
- Transcription factors without a cited paper, each regulates transcription of [this gene product]: Cebpa, Egr1, Ets1, Fos, Foxa1, Hnf4a, Mitf, Stat1, Tal1, Tfap2c, Vdr, Znf263 [PAZAR, DoRothEA confidence D]; Neurod1, Smad1, Smad5, Srebf2, Zfp110, Zfp369 [ReMap, DoRothEA confidence D]

Target: Cdt1
Identifier: Q8R4E9
Protein name: DNA replication factor Cdt1